Mismatch repair - Maribacter cobaltidurans
KEGG pathway marb03430
Organism: Maribacter cobaltidurans (Prokaryotes > Bacteria > Bacteroidota > Maribacter)
Derived from the reference map by orthology, which does not show that the pathway is active here.
Class: Genetic Information Processing > Replication and repair

[Genes]
* CJ263_03950: DNA mismatch repair protein MutS [K03555]
* CJ263_18565: DNA mismatch repair protein MutS [K07456]
* CJ263_00880: DNA mismatch repair protein MutL [K03572]
* CJ263_20620: ATP-dependent DNA helicase [K03657; EC 5.6.2.4]
* recJ (CJ263_08835): single-stranded-DNA-specific exonuclease RecJ [K07462; EC 3.1.-.-]
* CJ263_09715: single-stranded DNA-binding protein [K03111]
* CJ263_06185: single-stranded DNA-binding protein [K03111]
* CJ263_15730: single-stranded DNA-binding protein [K03111]
* CJ263_15830: single-stranded DNA-binding protein [K03111]
* CJ263_05015: single-stranded DNA-binding protein [K03111]
* CJ263_05020: single-stranded DNA-binding protein [K03111]
* CJ263_05365: DNA polymerase III subunit alpha [K02337; EC 2.7.7.7]
* dnaN (CJ263_00490): DNA polymerase III subunit beta [K02338; EC 2.7.7.7]
* CJ263_15095: DNA polymerase III subunit gamma/tau [K02343; EC 2.7.7.7]
* holA (CJ263_20585): DNA polymerase III subunit delta [K02340; EC 2.7.7.7]
* CJ263_08230: DNA polymerase III subunit delta' [K02341; EC 2.7.7.7]
* CJ263_14605: DNA polymerase III subunit epsilon [K02342; EC 2.7.7.7]
* CJ263_18230: exonuclease [K02342; EC 2.7.7.7]
* CJ263_00470: DNA polymerase III subunit epsilon [K02342; EC 2.7.7.7]
* CJ263_03255: DNA polymerase III subunit epsilon [K02342; EC 2.7.7.7]
* CJ263_18035: DNA ligase (NAD(+)) LigA [K01972; EC 6.5.1.2]
